Organism: Methanimicrococcus sp. Es2, genome GCF_032594435.1 (Euryarchaeota); 1 of 11 orthologous groups of one pathway present.

- MurF, UDP-N-acetylmuramyl pentapeptide synthase (COG0770; EC 6.3.2.10): MmiEs2_RS01190 (WP_316559614.1, 497 aa)
  UDP-N-acetyl-alpha-D-muramoyl-L-alanyl-gamma-D-glutamyl-L-lysine + D-alanyl-D-alanine + ATP = UDP-N-acetyl-alpha-D-muramoyl-L-alanyl-gamma-D-glutamyl-L-lysyl-D-alanyl-D-alanine + ADP + phosphate + H(+)
Not found in this genome: MurA (COG0766), MurB (COG0812), MurC (COG0773), MurD (COG0771), MurE (COG0769), Rfe (COG0472), MurG (COG0707), MurI (COG0796), DdlA (COG1181), Alr (COG0787)

Pathway or system: Mureine biosynthesis.
